One subsystem of EMBL GEMs Lacimicrobium alkaliphilum YelD216, a genome-scale metabolic model of Lacimicrobium alkaliphilum YelD216: 9 reactions and 12 genes.
The model file names no subsystems; reactions are grouped by the subsystem or pathway that their identifiers have in BiGG, VMH, KEGG or MetaCyc, so a group may be only a fragment of its pathway.

1. Fumarase, EC 4.2.1.2
   Fumarate + H2O <=> L-Malate  (cytosol)
   Genes: WP_062480354.1 or WP_062481909.1

2. Malate dehydrogenase, EC 1.1.1.37
   L-Malate + NAD+ <=> H+ + NADH + Oxaloacetate  (cytosol)
   Genes: WP_062476611.1

3. Citrate synthase, EC 2.3.3.3
   Acetyl-CoA + H2O + Oxaloacetate => Citrate + CoA + H+  (cytosol)
   Genes: WP_062479162.1

4. Aconitase, EC 4.2.1.3
   Citrate <=> Isocitrate  (cytosol)
   Genes: WP_062481906.1 or WP_062482295.1

5. Aconitase (half-reaction B, Isocitrate hydro-lyase), EC 4.2.1.3
   Cis-Aconitate + H2O <=> Isocitrate  (cytosol)
   Genes: WP_062481906.1 or WP_062482295.1

6. Isocitrate dehydrogenase (NADP), EC 1.1.1.42
   Isocitrate + NADP+ <=> 2-Oxoglutarate + CO2 + NADPH  (cytosol)
   Genes: WP_062479996.1

7. 2-Oxogluterate dehydrogenase, EC 2.3.1.61
   2-Oxoglutarate + CoA + NAD+ => CO2 + NADH + Succinyl-CoA  (cytosol)
   Genes: WP_062479181.1 and WP_062479184.1 and WP_062482343.1

8. Succinyl-CoA synthetase (ADP-forming), EC 6.2.1.5
   ATP + CoA + Succinate <=> ADP + Phosphate + Succinyl-CoA  (cytosol)
   Genes: WP_062479189.1 and WP_062484101.1

9. Aconitase (half-reaction A, Citrate hydro-lyase), EC 4.2.1.3
   Citrate <=> Cis-Aconitate + H2O  (cytosol)
   Genes: WP_062481906.1 or WP_062482295.1

Subsystem: Citric Acid Cycle